One subsystem of AGORA2 Bacteroides intestinalis 341 DSM 17393, a genome-scale metabolic model of Bacteroides intestinalis 341 DSM 17393, version 2.01: 16 reactions and 13 genes.

1. aconitase (half-reaction A, Citrate hydro-lyase), EC 4.2.1.3
   Citrate <-> cis-Aconitate + H2O  (cytosol)
   Genes: 471870.8.peg.212

2. aconitase (half-reaction B, Isocitrate hydro-lyase), EC 4.2.1.3
   cis-Aconitate + H2O <-> Isocitrate  (cytosol)
   Genes: 471870.8.peg.212

3. Isocitrate Dehydrogenase (NADP), EC 1.1.1.42
   Isocitrate + NADP+ -> 2-Oxoglutarate + CO2 + NADPH  (cytosol)
   Genes: 471870.8.211_7.peg

4. Oxaloacetate synthase, reversible, EC 2.3.3.1, 2.3.3.3, 4.1.3.7
   Citrate + CoA + H+ <-> Acetyl-CoA + H2O + Oxaloacetate  (cytosol)
   Genes: 471870.8.210.peg

5. Malate Dehydrogenase, EC 1.1.1.299, 1.1.1.37
   L-malate + NAD+ <-> H+ + NADH + Oxaloacetate  (cytosol)
   Genes: 471870.8.106_38.peg or 471870.8.535_38.peg

6. phosphoenolpyruvate carboxykinase, EC 4.1.1.49
   ATP + Oxaloacetate <-> ADP + CO2 + Phosphoenolpyruvate  (cytosol)
   Genes: 471870.8.peg.1502

7. pyruvate carboxylase, EC 6.4.1.1
   ATP + Bicarbonate + Pyruvate -> ADP + H+ + Oxaloacetate + phosphate  (cytosol)
   Genes: 471870.8.peg.2433

8. succinate dehyrdogenase, EC 1.3.99.1
   FADH2 + Ubiquinone-8 <-> FAD + Ubiquinol-8  (cytosol)
   Genes: 471870.8.peg.888 and 471870.8.peg.889

9. fumarate reductase, EC 1.3.99.1
   Fumarate + Menaquinol 8 -> Menaquinone 8 + Succinate  (cytosol)
   Genes: 471870.8.887_25_32.peg or 471870.8.888_22.peg or 471870.8.889_23.peg

10. succinate dehydrogenase (irreversible) (menaquinone8)
   Menaquinone 8 + Succinate -> Fumarate + Menaquinol 8  (cytosol)
   Genes: 471870.8.887_25_32.peg

11. fumarate reductase, EC 1.3.99.1
   2-Demethylmenaquinol 8 + Fumarate -> 2-Demethylmenaquinone 8 + Succinate  (cytosol)
   Genes: 471870.8.887_25_32.peg or 471870.8.888_22.peg or 471870.8.889_23.peg

12. succinate dehydrogenase, EC 1.3.5.2
   FAD + Succinate <-> FADH2 + Fumarate  (cytosol)

13. fumarate reductase, EC 1.3.99.1
   Fumarate + Ubiquinol-8 -> Ubiquinone-8 + Succinate  (cytosol)

14. succinate dehydrogenase (irreversible), EC 1.3.5.2
   Ubiquinone-8 + Succinate -> Fumarate + Ubiquinol-8  (cytosol)
   Genes: 471870.8.887_25_32.peg

15. Fumarase, EC 4.2.1.2
   Fumarate + H2O <-> L-malate  (cytosol)
   Genes: 471870.8.4386_34.peg

16. succinyl-CoA synthetase (ADP-forming), EC 6.2.1.5
   ATP + CoA + Succinate <-> ADP + phosphate + Succinyl-CoA  (cytosol)

Genes: 471870.8.peg.212, 471870.8.887_25_32.peg, 471870.8.888_22.peg, 471870.8.889_23.peg, 471870.8.4386_34.peg, 471870.8.211_7.peg, 471870.8.106_38.peg, 471870.8.535_38.peg, 471870.8.210.peg, 471870.8.peg.2433, 471870.8.peg.1502, 471870.8.peg.888, 471870.8.peg.889

Subsystem: Citric acid cycle